A KEGG organism pathway
Organism: Phenylobacterium parvum (Prokaryotes > Bacteria > Alphaproteobacteria > Phenylobacterium)
Derived from the reference map by orthology, which does not show that the pathway is active here.
Only part of this genome's gene assignments is listed here.

Reaction sequence 1 (genes listed for only part of it)
1) D-Glucose 1-phosphate => dTDP-glucose. dTTP + D-Glucose 1-phosphate <=> Diphosphate + dTDP-glucose (R02328, EC 2.7.7.24). Catalysed by glucose-1-phosphate thymidylyltransferase: rfbA (HYN04_00250).
2) dTDP-glucose => dTDP-4-oxo-6-deoxy-D-glucose. dTDP-glucose <=> dTDP-4-oxo-6-deoxy-D-glucose + H2O (R06513, EC 4.2.1.46). Catalysed by dTDP-glucose 4,6-dehydratase: rfbB (HYN04_10170).
3) dTDP-4-oxo-6-deoxy-D-glucose => dTDP-4-dehydro-beta-L-rhamnose. Reaction R06514.
4) dTDP-4-dehydro-beta-L-rhamnose => dTDP-L-rhamnose. dTDP-L-rhamnose + NADP+ <=> dTDP-4-dehydro-beta-L-rhamnose + NADPH + H+ (R02777, EC 1.1.1.133). Catalysed by dTDP-4-dehydrorhamnose reductase: rfbD (HYN04_00255).

Name of this pathway: Polyketide sugar unit biosynthesis - Phenylobacterium parvum
KEGG pathway phb00523
Class: Metabolism > Metabolism of terpenoids and polyketides

Modules complete in this genome
  dTDP-L-Rha biosynthesis, Glc-1P => dTDP-L-Rha (M00793)
